Pathway: Tyrosine metabolism - Corynebacterium glutamicum ATCC 13032 (Bielefeld)
KEGG pathway cgb00350
Organism: Corynebacterium glutamicum ATCC 13032 (Bielefeld) (Prokaryotes > Bacteria > Actinomycetota > Corynebacterium)
Projected from a reference pathway through KEGG orthologs, so not all of it need apply to this organism.
Class: Metabolism > Amino acid metabolism

[Reactions]
* L-Tyrosine <=> 3-(4-Hydroxyphenyl)pyruvate. L-Tyrosine + 2-Oxoglutarate <=> 3-(4-Hydroxyphenyl)pyruvate + L-Glutamate (R00734, EC 2.6.1.9). Catalysed by histidinol-phosphate aminotransferase: pat (cg0267), hisC (cg2304).
* 2,5-Dihydroxybenzoate => Maleylpyruvate. 2,5-Dihydroxybenzoate + Oxygen <=> Maleylpyruvate (R02656, EC 1.13.11.4). Catalysed by gentisate 1,2-dioxygenase: nagI (cg3351).
* Maleylpyruvate <=> 3-Fumarylpyruvate (R03868, EC 5.2.1.4). Catalysed by maleylpyruvate isomerase: cg3349.
* 3-Fumarylpyruvate => Pyruvate + Fumarate. 3-Fumarylpyruvate + H2O <=> Fumarate + Pyruvate (R01085, EC 3.7.1.5). Catalysed by acylpyruvate hydrolase: hpaG (cg3350).
* Succinate semialdehyde => Succinate. Succinate semialdehyde + NAD+ + H2O <=> Succinate + NADH + H+ (R00713, EC 1.2.1.16). Catalysed by succinate-semialdehyde dehydrogenase / glutarate-semialdehyde dehydrogenase: gabD3 (cg0067), gabD2 (cg0567), gabD1 (cg3004).
* Succinate semialdehyde => Succinate. Succinate semialdehyde + NADP+ + H2O <=> Succinate + NADPH + H+ (R00714, EC 1.2.1.16, 1.2.1.79). Catalysed by succinate-semialdehyde dehydrogenase / glutarate-semialdehyde dehydrogenase: gabD3, gabD2, gabD1.
* 3,4-Dihydroxyphenylethyleneglycol <=> 3,4-Dihydroxymandelaldehyde. 3,4-Dihydroxyphenylethyleneglycol + NAD+ <=> 3,4-Dihydroxymandelaldehyde + NADH + H+ (R04880, EC 1.1.1.1). Catalysed by alcohol dehydrogenase: cg0273; alcohol dehydrogenase, propanol-preferring: adhA (cg3107).
